Pathway: Steroid biosynthesis - Cornus florida (flowering dogwood)
KEGG pathway cflo00100
Organism: Cornus florida (flowering dogwood) (Eukaryotes > Plants > Eudicots > Dogwood family)
Derived from the reference map by orthology, which does not show that the pathway is active here.
Only part of this genome's gene assignments is listed here.
Class: Metabolism > Lipid metabolism

[Reactions]
* 3beta-Hydroxy-4beta,14alpha-dimethyl-9beta,19-cyclo-5alpha-ergost-24(24(1))-en-4alpha-carboxylate => Cycloeucalenone. 3beta-Hydroxy-4beta,14alpha-dimethyl-9beta,19-cyclo-5alpha-ergost-24(24(1))-en-4alpha-carboxylate + NAD+ <=> Cycloeucalenone + NADH + CO2 + H+ (R12371, EC 1.1.1.418). Catalysed by plant 3beta-hydroxysteroid-4alpha-carboxylate 3-dehydrogenase: 132283264.
* 4alpha-Methyl-5alpha-ergosta-8,14,24(28)-trien-3beta-ol => 4alpha-Methylfecosterol. 4alpha-Methyl-5alpha-ergosta-8,14,24(28)-trien-3beta-ol + NADPH + H+ <=> 4alpha-Methylfecosterol + NADP+ (R07483, EC 1.3.1.70). Catalysed by Delta14-sterol reductase: 132293327.
* 4alpha-Methylfecosterol <=> 24-Methylenelophenol (R07484, EC 5.3.3.5). Catalysed by cholestenol Delta-isomerase: 132293256.
* 24-Methylenelophenol => 24-Ethylidenelophenol. S-Adenosyl-L-methionine + 24-Methylenelophenol <=> S-Adenosyl-L-homocysteine + 24-Ethylidenelophenol (R05776, EC 2.1.1.143). Catalysed by 24-methylenesterol C-methyltransferase: 132293819.
* 4alpha-Carboxy-stigmasta-7,24(24(1))-dien-3beta-ol => Avenastenone. 4alpha-Carboxy-stigmasta-7,24(24(1))-dien-3beta-ol + NAD+ <=> Avenastenone + NADH + CO2 + H+ (R12376, EC 1.1.1.418). Catalysed by plant 3beta-hydroxysteroid-4alpha-carboxylate 3-dehydrogenase: 132283264.
* Delta7-Avenasterol => 5-Dehydroavenasterol. Delta7-Avenasterol + 2 Ferrocytochrome b5 + Oxygen + 2 H+ <=> 5-Dehydroavenasterol + 2 Ferricytochrome b5 + 2 H2O (R07486, EC 1.14.19.20). Catalysed by Delta7-sterol 5-desaturase: 132285064.
* Isofucosterol => beta-Sitosterol. Isofucosterol + NADPH + H+ <=> beta-Sitosterol + NADP+ (R07488, EC 1.3.1.-). Catalysed by Delta24-sterol reductase: 132276125.
* 3beta-Hydroxyergosta-7,24(24(1))-dien-4alpha-carboxylate => Episterone. 3beta-Hydroxyergosta-7,24(24(1))-dien-4alpha-carboxylate + NAD+ <=> Episterone + NADH + CO2 + H+ (R12375, EC 1.1.1.418). Catalysed by plant 3beta-hydroxysteroid-4alpha-carboxylate 3-dehydrogenase: 132283264.
* Episterol => 5-Dehydroepisterol. Episterol + 2 Ferrocytochrome b5 + Oxygen + 2 H+ <=> 5-Dehydroepisterol + 2 Ferricytochrome b5 + 2 H2O (R07491, EC 1.14.19.20). Catalysed by Delta7-sterol 5-desaturase: 132285064.
* 24-Methylenecholesterol => Campesterol. 24-Methylenecholesterol + NADPH + H+ <=> Campesterol + NADP+ (R07493, EC 1.3.1.-). Catalysed by Delta24-sterol reductase: 132276125.
* trans,trans-Farnesyl diphosphate => Presqualene diphosphate. 2 trans,trans-Farnesyl diphosphate <=> Diphosphate + Presqualene diphosphate (R00702, EC 2.5.1.21). Catalysed by farnesyl-diphosphate farnesyltransferase: 132293947.
* Presqualene diphosphate => Squalene. Presqualene diphosphate + NADPH + H+ <=> Diphosphate + Squalene + NADP+ (R02872, EC 2.5.1.21). Catalysed by farnesyl-diphosphate farnesyltransferase: 132293947.
* 4,4-Dimethyl-5alpha-cholesta-8,14,24-trien-3beta-ol => 14-Demethyllanosterol. 14-Demethyllanosterol + NADP+ <=> 4,4-Dimethyl-5alpha-cholesta-8,14,24-trien-3beta-ol + NADPH + H+ (R05639, EC 1.3.1.70). Catalysed by Delta14-sterol reductase: 132293327.
* Zymosterol <=> 5alpha-Cholest-8-en-3beta-ol. Zymosterol + NADPH + H+ <=> 5alpha-Cholest-8-en-3beta-ol + NADP+ (R07498, EC 1.3.1.72). Catalysed by Delta24-sterol reductase: 132276125.
* 5alpha-Cholest-8-en-3beta-ol => Lathosterol. Lathosterol <=> 5alpha-Cholest-8-en-3beta-ol (R03353, EC 5.3.3.5). Catalysed by cholestenol Delta-isomerase: 132293256.
* Lathosterol => 7-Dehydrocholesterol. Lathosterol + 2 Ferrocytochrome b5 + Oxygen + 2 H+ <=> 7-Dehydrocholesterol + 2 Ferricytochrome b5 + 2 H2O (R07215, EC 1.14.19.20). Catalysed by Delta7-sterol 5-desaturase: 132285064.
* beta-Sitosterol => Stigmasterol. beta-Sitosterol + NADPH + H+ + Oxygen <=> Stigmasterol + NADP+ + 2 H2O (R07489, EC 1.14.19.41). Catalysed by sterol 22-desaturase: 132266255.
* Episterol => 5,7,24(28)-Ergostatrienol. Episterol + 2 Ferrocytochrome b5 + Oxygen + 2 H+ <=> 5,7,24(28)-Ergostatrienol + 2 Ferricytochrome b5 + 2 H2O (R07505). Catalysed by Delta7-sterol 5-desaturase: 132285064.
* 24-Methylenecholesterol => 24-epi-Campesterol. 24-Methylenecholesterol + NADPH + H+ <=> 24-epi-Campesterol + NADP+ (R11096, EC 1.3.1.-). Catalysed by Delta24-sterol reductase: 132276125.
* 24-epi-Campesterol => Brassicasterol. 24-epi-Campesterol + NADPH + H+ + Oxygen <=> Brassicasterol + NADP+ + 2 H2O (R11097, EC 1.14.19.41). Catalysed by sterol 22-desaturase: 132266255.
* Lanosterol <=> 24,25-Dihydrolanosterol. Lanosterol + NADPH + H+ <=> 24,25-Dihydrolanosterol + NADP+ (R03689, EC 1.3.1.72). Catalysed by Delta24-sterol reductase: 132276125.
* 14-Demethyllanosterol <=> 4,4-Dimethyl-5alpha-cholesta-8-en-3beta-ol. 14-Demethyllanosterol + NADPH + H+ <=> 4,4-Dimethyl-5alpha-cholesta-8-en-3beta-ol + NADP+ (R07499, EC 1.3.1.72). Catalysed by Delta24-sterol reductase: 132276125.
* Zymosterol <=> 5alpha-Cholesta-7,24-dien-3beta-ol (R04804, EC 5.3.3.5). Catalysed by cholestenol Delta-isomerase: 132293256.
* 7-Dehydrodesmosterol <=> 7-Dehydrocholesterol. 7-Dehydrodesmosterol + NADPH + H+ <=> 7-Dehydrocholesterol + NADP+ (R07507, EC 1.3.1.72). Catalysed by Delta24-sterol reductase: 132276125.
* Lathosterol <=> 5alpha-Cholesta-7,24-dien-3beta-ol. Lathosterol + NADP+ <=> 5alpha-Cholesta-7,24-dien-3beta-ol + NADPH + H+ (R05703, EC 1.3.1.72). Catalysed by Delta24-sterol reductase: 132276125.
* Cholesterol <=> Desmosterol. Cholesterol + NADP+ <=> Desmosterol + H+ + NADPH (R01457, EC 1.3.1.72). Catalysed by Delta24-sterol reductase: 132276125.
